# Base excision repair - Flavobacterium covae
KEGG pathway fcv03410
Organism: Flavobacterium covae (Prokaryotes > Bacteria > Bacteroidota > Flavobacterium)
Genes are placed on KEGG's reference pathway by orthology. The organism may not use every step.
Class: Genetic Information Processing > Replication and repair

## Genes
- AWN65_07250: endonuclease III [K10773; EC 3.2.2.-, 4.2.99.18]
- AWN65_05370: uracil-DNA glycosylase [K03648; EC 3.2.2.27]
- AWN65_01515: A/G-specific adenine glycosylase [K03575; EC 3.2.2.31]
- AWN65_14050: DNA-3-methyladenine glycosylase [K01246; EC 3.2.2.20]
- AWN65_01265: exodeoxyribonuclease III [K01142; EC 3.1.11.2]
- AWN65_02020: DNA polymerase I [K02335; EC 2.7.7.7]
- AWN65_06645: single-stranded-DNA-specific exonuclease RecJ [K07462; EC 3.1.-.-]
- AWN65_06255: DNA ligase (NAD(+)) LigA [K01972; EC 6.5.1.2]
